Organism: Arabidopsis thaliana
Source: MapMan bin assignment (MapMan store resource 532)

Component E1 (2):
- AT5G65750 (2-oxoglutarate dehydrogenase, E1 component)
- AT3G55410 (2-oxoglutarate dehydrogenase, E1 component)

Component E2 (2):
AT4G26910 AT5G55070

Dihydrolipoamide component E3 (2):
mtLPD2, mtLPD1

MapMan bin: Cellular respiration > tricarboxylic acid cycle > 2-oxoglutarate dehydrogenase complex
Identifier: 2.3.4
Parent bin: Cellular respiration > tricarboxylic acid cycle
Child terms with annotated genes: Cellular respiration > tricarboxylic acid cycle > 2-oxoglutarate dehydrogenase complex > component E1 (2); Cellular respiration > tricarboxylic acid cycle > 2-oxoglutarate dehydrogenase complex > component E2 (2); Cellular respiration > tricarboxylic acid cycle > 2-oxoglutarate dehydrogenase complex > dihydrolipoamide dehydrogenase component E3 (2)
